One subsystem of EMBL GEMs Rhodococcus maanshanensis NBRC 100610, a genome-scale metabolic model of Rhodococcus maanshanensis NBRC 100610: 7 reactions and 8 genes.
The model file names no subsystems; reactions are grouped by the subsystem or pathway that their identifiers have in BiGG, VMH, KEGG or MetaCyc, so a group may be only a fragment of its pathway.

1. D-serine dehydrogenase
   NADP+ + D-Serine <=> 2-Aminomalonate semialdehyde + H+ + NADPH  (cytosol)
   Genes: WP_072750352.1

2. L-serine dehydrogenase, EC 1.1.1.276
   NADP+ + L-Serine <=> 2-Aminomalonate semialdehyde + H+ + NADPH  (cytosol)
   Genes: WP_072750352.1

3. Phosphoglycerate dehydrogenase, EC 1.1.1.95
   3-Phospho-D-glycerate + NAD+ => 3-Phosphohydroxypyruvate + H+ + NADH  (cytosol)
   Genes: WP_027499212.1

4. Phosphoserine transaminase, EC 2.6.1.52
   3-Phosphohydroxypyruvate + L-Glutamate => 2-Oxoglutarate + O-Phospho-L-serine  (cytosol)
   Genes: WP_027500951.1

5. Phosphoserine phosphatase (L-serine), EC 3.1.3.3
   H2O + O-Phospho-L-serine => Phosphate + L-Serine  (cytosol)
   Genes: WP_072750224.1 or WP_083576541.1

6. Glycine hydroxymethyltransferase, reversible, EC 2.1.2.1
   L-Serine + 5,6,7,8-Tetrahydrofolate <=> Glycine + H2O + 5,10-Methylenetetrahydrofolate  (cytosol)
   Genes: WP_027501037.1 or WP_072753554.1

7. L-serine deaminase, EC 4.3.1.19
   L-Serine => Ammonium + Pyruvate  (cytosol)
   Genes: WP_072749526.1

Genes: WP_072750352.1, WP_027501037.1, WP_072753554.1, WP_027499212.1, WP_027500951.1, WP_072750224.1, WP_083576541.1, WP_072749526.1

Subsystem: Glycine and Serine Metabolism